# RNA biosynthesis > RNA polymerase II-dependent transcription > transcription co-activation > MEDIATOR complex > tail module > component MED15

Organism: Marchantia polymorpha
Source: MapMan bin assignment (MapMan store resource 538)

Genes assigned to this bin (1):
- mapoly0012s0015

Identifier: 15.3.4.4.3.5
Parent bin: RNA biosynthesis > RNA polymerase II-dependent transcription > transcription co-activation > MEDIATOR complex > tail module
